# O-Antigen repeat unit biosynthesis - Rhodococcus antarcticus
KEGG pathway rant00542
Organism: Rhodococcus antarcticus (Prokaryotes > Bacteria > Actinomycetota > Rhodococcus)
Projected from a reference pathway through KEGG orthologs, so not all of it need apply to this organism.
Class: Metabolism > Glycan biosynthesis and metabolism

Genes
- RHODO2019_03825: undecaprenyl/decaprenyl-phosphate alpha-N-acetylglucosaminyl 1-phosphate transferase [K02851; EC 2.7.8.33, 2.7.8.35]
